A KEGG organism pathway
Organism: Lacticaseibacillus parahuelsenbergensis (Prokaryotes > Bacteria > Bacilli > Lacticaseibacillus)
The steps and any description are KEGG's general ones. This genome's genes are matched to them by orthology.
Only part of this genome's gene assignments is listed here.

Reactions:
Pyruvate => (S)-2-Acetolactate. (S)-2-Acetolactate + CO2 <=> 2 Pyruvate (R00226, EC 2.2.1.6). Catalysed by acetolactate synthase I/II/III large subunit: alsS (LACPH_001720).
2-Oxobutanoate => (S)-2-Aceto-2-hydroxybutanoate. Pyruvate + 2-Oxobutanoate <=> (S)-2-Aceto-2-hydroxybutanoate + CO2 (R08648, EC 2.2.1.6). Catalysed by acetolactate synthase I/II/III large subunit: alsS.
L-Threonine => 2-Oxobutanoate. L-Threonine <=> 2-Oxobutanoate + Ammonia (R00996, EC 4.3.1.19). Catalysed by threonine dehydratase: tdcB (LACPH_002001).

Name of this pathway: Valine, leucine and isoleucine biosynthesis - Lacticaseibacillus parahuelsenbergensis
KEGG pathway lpah00290
Class: Metabolism > Amino acid metabolism
